# Sulfur relay system - Algimonas porphyrae
KEGG pathway apop04122
Organism: Algimonas porphyrae (Prokaryotes > Bacteria > Alphaproteobacteria > Algimonas)
Derived from the reference map by orthology, which does not show that the pathway is active here.
Only part of this genome's gene assignments is listed here.
Class: Genetic Information Processing > Folding, sorting and degradation

Ubiquitin and ubiquitin-like proteins (Ubls) are signalling messengers that control many cellular functions, such as cell proliferation, apoptosis, and DNA repair. It is suggested that Ub-protein modification evolved from prokaryotic sulfurtransfer systems. Molybdenum cofactor (Moco) and thiamin are sulfur-containing cofactors whose biosynthesis includes a key sulfur transfer step that uses unique sulfur carrier proteins, MoaD and ThiS. Ubiquitin, MoaD, and ThiS are all structurally related proteins whose C-termini are activated through adenylation by homologous E1-like enzymes. s2T biosynthesis may share similar chemistry with Moco and thiamin synthesis. In Saccharomyces cerevisiae, Urm1 and Uba4 function as part of a ubl protein conjugation system, though they have sequence homology to bacterial sulfur-transfer enzymes and the ability to function in sulfur transfer.

Genes
mnmA (AB6B39_15330): tRNA-uridine 2-sulfurtransferase [K00566; EC 2.8.1.13]
thiS (AB6B39_10125): sulfur carrier protein [K03154]
